Glycine, serine, alanine, and threonine metabolism in Erwinia iniecta B120
Subsystem of EMBL GEMs Erwinia iniecta B120, a genome-scale metabolic model of Erwinia iniecta B120. It holds 3 reactions and 3 genes.
The model file names no subsystems; reactions are grouped by the subsystem or pathway that their identifiers have in BiGG, VMH, KEGG or MetaCyc, so a group may be only a fragment of its pathway.

1. Glycine C acetyltransferase  irreversible (GLYATi), EC 2.3.1.37
   L-2-Amino-3-oxobutanoate + CoA → Acetyl-CoA + Glycine  (cytosol)
   Genes: WP_052901776.1

2. L-allo-Threonine Aldolase (THRA2i), EC 4.1.2.5
   L-Allo-threonine → Acetaldehyde + Glycine  (cytosol)
   Genes: WP_052896566.1 or WP_052901283.1

3. Threonine aldolase (THRAi), EC 4.1.2.5
   L-Threonine → Acetaldehyde + Glycine  (cytosol)
   Genes: WP_052896566.1 or WP_052901283.1

Genes: WP_052901776.1, WP_052896566.1, WP_052901283.1